Pentose and glucuronate interconversion in Canicola haemoglobinophilus

Class: Carbohydrate metabolism. Proteins placed by automatic annotation (unreviewed entries).

Member: mannonate dehydratase (EC 4.2.1.8). Genes: uxuA (NCTC1659_01417, A0A1V4B271)
  D-mannonate = 2-dehydro-3-deoxy-D-gluconate + H2O [RHEA:20097]
